Gluconeogenesis in Thioclava dalianensis

Class: Carbohydrate biosynthesis. Proteins placed by automatic annotation (unreviewed entries).

Member: glucose-6-phosphate isomerase (EC 5.3.1.9). Genes: pgi (DL1_04825, A0A074TJS2)
  alpha-D-glucose 6-phosphate = beta-D-fructose 6-phosphate [RHEA:11816]
Member: triose-phosphate isomerase (EC 5.3.1.1). Genes: tpiA (DL1_09925, A0A074T9U2)
  D-glyceraldehyde 3-phosphate = dihydroxyacetone phosphate [RHEA:18585]
Member: phosphoenolpyruvate carboxykinase (ATP) (EC 4.1.1.49). Genes: pckA (DL1_05425, A0A074TBN8)
  oxaloacetate + ATP = phosphoenolpyruvate + ADP + CO2 [RHEA:18617]
Member: pyruvate carboxylase (EC 6.4.1.1). Genes: DL1_13885 (A0A074U897)
  hydrogencarbonate + pyruvate + ATP = oxaloacetate + ADP + phosphate + H(+) [RHEA:20844]
